A KEGG organism pathway
Organism: Streptococcus orisratti subsp. futianensis FT1-55
Genes are placed on KEGG's reference pathway by orthology. The organism may not use every step.
Only part of this genome's gene assignments is listed here.

Reactions:
6-(Hydroxymethyl)-7,8-dihydropterin => Dihydropteroate. 6-(Hydroxymethyl)-7,8-dihydropterin + 4-Aminobenzoate <=> Dihydropteroate + H2O (R03066, EC 2.5.1.15). Catalysed by dihydropteroate synthase: folP (ACOX92_00055).
6-Hydroxymethyl-7,8-dihydropterin diphosphate => Dihydropteroate. 6-Hydroxymethyl-7,8-dihydropterin diphosphate + 4-Aminobenzoate <=> Diphosphate + Dihydropteroate (R03067, EC 2.5.1.15). Catalysed by dihydropteroate synthase: folP.

Name of this pathway: Folate biosynthesis - Streptococcus orisratti subsp. futianensis FT1-55
KEGG pathway sori00790
Class: Metabolism > Metabolism of cofactors and vitamins
